Organism: Secundilactobacillus oryzae JCM 18671. Proteins placed by automatic annotation (unreviewed entries).

Sub-pathway: (R)-pantoate from 3-methyl-2-oxobutanoate
Step 2 of 2: 2-dehydropantoate 2-reductase (EC 1.1.1.169). Genes: LOSG293_230190 (A0A081BJQ3)
  (R)-pantoate + NADP(+) = 2-dehydropantoate + NADPH + H(+) [RHEA:16233]

Pathway: (R)-pantothenate biosynthesis (cofactor biosynthesis) in Secundilactobacillus oryzae JCM 18671.
